(R)-pantothenate biosynthesis in Acidiluteibacter ferrifornacis

Class: Cofactor biosynthesis. Proteins placed by automatic annotation (unreviewed entries).

Sub-pathway: (R)-pantoate from 3-methyl-2-oxobutanoate
Step 1 of 2: 3-methyl-2-oxobutanoate hydroxymethyltransferase (EC 2.1.2.11). Genes: panB (GQN54_09065, A0A6N9NP29)
  (6R)-5,10-methylene-5,6,7,8-tetrahydrofolate + 3-methyl-2-oxobutanoate + H2O = 2-dehydropantoate + (6S)-5,6,7,8-tetrahydrofolate [RHEA:11824]

Sub-pathway: beta-alanine from L-aspartate
Step 1 of 1: aspartate 1-decarboxylase (EC 4.1.1.11). Genes: panD (GQN54_01790, A0A6N9NHZ0)
  L-aspartate + H(+) = beta-alanine + CO2 [RHEA:19497]

Sub-pathway: (R)-pantothenate from (R)-pantoate and beta-alanine
Step 1 of 1: pantoate--beta-alanine ligase (AMP-forming) (EC 6.3.2.1). Genes: panC (GQN54_01785, A0A6N9NG72)
  (R)-pantoate + beta-alanine + ATP = (R)-pantothenate + AMP + diphosphate + H(+) [RHEA:10912]
